DUMP biosynthesis in Vairimorpha ceranae

Class: Pyrimidine metabolism. Proteins placed by automatic annotation (unreviewed entries).

Sub-pathway: dUMP from dCTP (dUTP route)
Step 2 of 2: dUTP diphosphatase (EC 3.6.1.23). Genes: AAJ76_300096272 (A0A0F9ZGQ9)
  dUTP + H2O = dUMP + diphosphate + H(+) [RHEA:10248]
